Regulon: LOC104241557 targets (part 3 of 3)
Species: Nicotiana sylvestris
Database: PlantRegMap

Genes with the motif in their promoter, continued:
LOC104228063, LOC104214032, LOC104214349, LOC104235908, LOC104239844, LOC104227049, LOC104221439, LOC104220693, LOC104246358, LOC104227551, LOC104245564, LOC104213329, LOC104221095, LOC104242377, LOC104244315, LOC104229979, LOC104216232, LOC104214734, LOC104235610, LOC104212424, LOC104221135, LOC104238323, LOC104222442, LOC104213898, LOC104227824,
LOC104233481, LOC104215811, LOC104246985, LOC104226490, LOC104223218, LOC104245508, LOC104217377, LOC104228869, LOC104234529, LOC104248172, LOC104212454, LOC104225795, LOC104221440, LOC104215363, LOC104225640, LOC104221932, LOC104229521, LOC104214965, LOC104218753, LOC104232807, LOC104238962, LOC104214521, LOC104214920, LOC104247996, LOC104232794,
LOC104219987, LOC104233360, LOC104211642, LOC104245179, LOC104226247, LOC104236018, LOC104217258, LOC104230487, LOC104243657, LOC104244117, LOC104226350, LOC104220121, LOC104247440, LOC104242875, LOC104242456, LOC104223470, LOC104217421, rpl33, LOC104236436, LOC104246610, LOC104219680, LOC104215529, LOC104236768, LOC104226349, LOC104240315,
LOC104235537, LOC104241557, LOC104224036, LOC104240961, LOC104241650, LOC104247482, LOC104220144, LOC104236099, LOC104224721, LOC104241802, LOC104237747, LOC104215074, LOC104213194, LOC104212110, LOC104211135, LOC104237228, LOC104214354, LOC104231606, LOC104217621, LOC104247588, LOC104249204, LOC104250103, LOC104227825, LOC104239464, LOC104244531,
LOC104236523, LOC104213712, LOC104240395, LOC104219481, LOC104217164, LOC104226567, LOC104238187, LOC104248564, LOC104213027, LOC104229807, LOC104214418, LOC104215559, LOC104232015, LOC104248276, LOC104211274, LOC104216963, TRNAS-GGA, LOC104223254, LOC104233438, LOC104238225, LOC104244267, LOC104237900, LOC104212077, LOC104210441, LOC104216143,
LOC104210403, LOC104234326, LOC104211615, LOC104226811, LOC104238650, LOC104227502, LOC104226821, LOC104246573, LOC104241861, LOC104224242, LOC104220935, LOC104224678, LOC104210622, LOC104225143, LOC104235501, LOC104228366, LOC104249694, LOC104226398, LOC104225571, LOC104242292, LOC104218913, LOC104225960, LOC104242613, LOC104232399, LOC104213585,
LOC104227694, LOC104222600, LOC104217799, LOC104215257, LOC104231502, LOC104240022, LOC104213260, LOC104223790, LOC104237947, LOC104232336, LOC104231012, LOC104232936, LOC104244379, LOC104217874, LOC104216203, LOC104235564, LOC104243076, LOC104227510, LOC104219412, LOC104243168, LOC104229222, LOC104238073, LOC104211940, LOC104244383, LOC104223132,
LOC104244023, LOC104225204, LOC104226428, LOC104218121, LOC104231834, LOC104210905, LOC104221023, LOC104247029, LOC104230021, LOC104242708, LOC104212602, LOC104244012, LOC104226670, LOC104240788, LOC104213289, LOC104217416, LOC104242373, LOC104220240, LOC104221859, LOC104240682, LOC104228626, LOC104238615, LOC104239863, LOC104247152, LOC104212498,
LOC104234563, LOC104211407, LOC104217359, LOC104226391, LOC104228983, LOC104222443, LOC104241412, LOC104237603, LOC104225148, LOC104244853, LOC104248910, LOC104235069, LOC104245849, LOC104214614, LOC104212011, LOC104248946, LOC104220775, LOC104217880, LOC104213182, LOC104216617, LOC104216129, LOC104210605, LOC104232710, LOC104238311, LOC104239586,
LOC104225079, LOC104246061, LOC104233940, LOC104222960, LOC104223831, LOC104229638, LOC104227618, LOC104242356, LOC104217001, LOC104218165, LOC104246940, LOC104237410, LOC104235802, LOC104238708, LOC104228862, LOC104220950, LOC104229599, LOC104224336, LOC104240611, LOC104214759, LOC104241414, LOC104227599, LOC104241205, LOC104236642, LOC104219187,
LOC104218211, LOC104232480, LOC104222847, LOC104220695, LOC104216336, LOC104224772, LOC104225091, LOC104235640, TRNAL-UAA, LOC104247625, LOC104233589, LOC104235280, LOC104224021, LOC104244274, LOC104246873, LOC104211192, LOC104245166, LOC104223803, LOC104214048, LOC104249436, LOC104246486, LOC104233994, LOC104211440, LOC104231257, LOC104244915,
LOC104243915, LOC104249743, LOC104238139, LOC104213435, LOC104235748, LOC104248461, LOC104222392, LOC104210871, LOC104237044, LOC104230619, LOC104219152, LOC104233131, LOC104237234, LOC104223108, LOC104220097, LOC104247443, LOC104216859, LOC104240177, LOC104220905, LOC104224112, LOC104237610, LOC104225108, LOC104245988, LOC104235175, LOC104212881,
LOC104220904, LOC104236135, LOC104235846, LOC104244443, LOC104229139, LOC104249724, LOC104214302, LOC104243135, LOC104214712, LOC104240867, LOC104219943, LOC104231429, LOC104239014, LOC104220324, LOC104241358, LOC104217653, LOC104225788, LOC104221999, LOC104244405, LOC104225327, LOC104211273, LOC104217477, LOC104218852, LOC104218172, LOC104224964,
LOC104212024, LOC104243035, TRNAL-CAG, LOC104234493, LOC104212033, LOC104249642, LOC104243892, LOC104237115, LOC104246932, LOC104215902, LOC104213026, LOC104218184, LOC104239218, LOC104213646, LOC104234501, LOC104226972, LOC104227751, LOC104229136, LOC104235162, LOC104235204, LOC104241929, LOC104238628, LOC104238306, LOC104247043, LOC104219344,
LOC104247896, LOC104246467, LOC104230145, LOC104244997, LOC104213118, LOC104215150, LOC104234039, LOC104235806, LOC104241010, LOC104232697, LOC104226028, LOC104246333, LOC104245760, LOC104225103, LOC104233793, LOC104223726, LOC104211910, LOC104222362, LOC104215313, LOC104238646, LOC104242188, LOC104241838, LOC104225768, LOC104228143, LOC104225247,
LOC104215314, LOC104215947, LOC104243263, LOC104221325, LOC104246469, LOC104218763, LOC104228101, LOC104244376, LOC104231336, LOC104219834, TRNAP-CGG, LOC104242193, LOC104228933, LOC104240041, LOC104241149, LOC104217452, LOC104222369, LOC104225979, LOC104223540, LOC104240117, LOC104239231, LOC104245984, LOC104225948, LOC104240752, LOC104235046,
LOC104229910, LOC104238870, LOC104248248, LOC104221314, LOC104229563, LOC104245844, LOC104241332, LOC104213903, LOC104214204, LOC104235586, LOC104224239, LOC104230020, LOC104225394, LOC104213891, LOC104229224, LOC104248324, LOC104224061, LOC104230168, LOC104228157, LOC104235333, LOC104233135, LOC104216746, LOC104227768, LOC104214371, LOC104235402,
LOC104225852, LOC104248668, LOC104238294, LOC104234206, LOC104227429, LOC104233223, LOC104247106, LOC104226940, LOC104220305, LOC104212619, LOC104238319, LOC104214133, LOC104241959, LOC104215357, LOC104235460, LOC104247244, LOC104213343, LOC104219871, LOC104228729, LOC104218075, LOC104240455, LOC104220106, LOC104229313, LOC104236701, LOC104218125,
LOC104211183, LOC104247905, LOC104212505, LOC104218106, LOC104227696, LOC104249282, LOC104229673, LOC104242728, LOC104246942, LOC104245441, LOC104233246, LOC104211736, LOC104231629, LOC104232510, LOC104243094, LOC104228355, LOC104210032, LOC104247740, LOC104221166, LOC104217830, LOC104248745, LOC104234869, LOC104246824, LOC104218213, LOC104229516,
LOC104210278, LOC104235082, LOC104210193, LOC104222126, LOC104212160, LOC104247925, LOC104245579, LOC104239619, LOC104210786, LOC104242116, LOC104240402, LOC104214966, LOC104239331, LOC104233042, LOC104226816, LOC104234939, LOC104216988, LOC104239583, LOC104224962, LOC104211053, LOC104229317, LOC104234248, LOC104229702, LOC104226686, LOC104216780,
LOC104219065, LOC104218473, LOC104242072, LOC104228410, LOC104243159, LOC104235456, LOC104211308, LOC104239490, LOC104218934, LOC104215104, LOC104214152, LOC104216218, LOC104220074, LOC104249754, LOC104248376, LOC104231676, LOC104244599, LOC104249884, LOC104234023, LOC104223873, LOC104235410, LOC104222144, LOC104215775, LOC104228720, LOC104241367,
LOC104229743, LOC104217809, LOC104221530, LOC104228816, LOC104218447, LOC104245469, LOC104217475, LOC104240934, LOC104242903, LOC104221998, LOC104217556, LOC104222910, LOC104233900, LOC104225457, LOC104213574, LOC104220937, LOC104229606, LOC104222373, LOC104210471, LOC104246455, LOC104224529, LOC104232108, LOC104234031, LOC104238584, LOC104246449,
LOC104233311, LOC104248937, LOC104235613, LOC104243674, LOC104235881, LOC104233724, LOC104211151, LOC104211391, LOC104232197, LOC104216339, LOC104228293, LOC104228474, LOC104236247, LOC104226470, LOC104225770, LOC104239344, LOC104218429, LOC104211716, LOC104212120, LOC104243579, LOC104213822, LOC104236795, LOC104246840, LOC104232248, LOC104241046,
LOC104248672, LOC104239571, LOC104246122, LOC104216304, LOC104222353, LOC104225679, LOC104211710, LOC104231494, LOC104225555, LOC104210131, LOC104213866, LOC104250097, LOC104244928, LOC104236557, LOC104218904, LOC104242772, LOC104227481, LOC104247394, LOC104226536, LOC104223151, LOC104228402, LOC104244358, LOC104242266, LOC104215911, LOC104240559,
LOC104244571, LOC104237652, LOC104228225, LOC104224313, LOC104219641, LOC104240898, LOC104215663, LOC104241556, LOC104245871, LOC104223027, LOC104234386, LOC104246847, LOC104246719, LOC104224369, LOC104247165, LOC104220413, LOC104210948, LOC104244813, LOC104226858, LOC104212184, LOC104241052, LOC104216709, LOC104225807, LOC104235479, LOC104249965,
LOC104237381, LOC104243696, LOC104244498, LOC104225181, LOC104215392, LOC104232576, LOC104232426, LOC104228542, LOC104218155, LOC104233761, LOC104225910, LOC104238295, LOC104233732, LOC104241909, LOC104245961, LOC104225015, LOC104224113, LOC104227622, LOC104213234, LOC104239383, LOC104245495, LOC104239081, LOC104236106, LOC104233516, LOC104213764,
LOC104239541, LOC104214680, LOC104212556, LOC104210580, LOC104243527, LOC104219189, LOC104219899, LOC104222225, LOC104238690, LOC104216142, LOC104249053, LOC104246643, LOC104229322, LOC104235225, LOC104222322, LOC104221302, LOC104227936, LOC104220300, LOC104240994, LOC104243303, LOC104238547, LOC104234992, LOC104229049, LOC104215707, LOC104224348,
LOC104210357, LOC104231616, LOC104226015, LOC104212196, LOC104242921, LOC104219957, LOC104242934, LOC104242505, LOC104235433, LOC104238595, LOC104218740, LOC104245746, LOC104218959, LOC104210244, LOC104249440, LOC104215377, LOC104218811, LOC104216307, LOC104211114, LOC104239374, LOC104217032, LOC104229700, TRNAP-AGG, LOC104225552, LOC104245121,
LOC104211638, LOC104248434, LOC104238733, LOC104225485, LOC104234803, LOC104217038, LOC104242841, LOC104218212, LOC104209957, LOC104216222, LOC104226342, LOC104223265, LOC104225150, LOC104226614, LOC104212325, LOC104249814, LOC104246695, LOC104232353, LOC104247567, LOC104246800, LOC104217908, LOC104229567, LOC104217549, LOC104240739, LOC104238972,
LOC104224031, LOC104227976, LOC104213525, LOC104219391, LOC104221511, LOC104221768, LOC104218596, LOC104222001, LOC104247534, LOC104246724, LOC104244835, LOC104214665, LOC104226174, LOC104242311, LOC104216919, LOC104239054, LOC104210549, LOC104224287, LOC104214089, LOC104219224, LOC104211325, LOC104211310, LOC104213552, LOC104229194, LOC104237525,
LOC104244040, LOC104247006, LOC104215862, LOC104210656, LOC104211788, LOC104239304, LOC104211228, LOC104219595, LOC104221250, LOC104246748, LOC104222776, LOC104214090, LOC104237201, LOC104219705, LOC104234715, LOC104242976, LOC104236850, LOC104235983, LOC104243660, LOC104229020, LOC104242097, LOC104245978, LOC104222754, LOC104228249, LOC104214922,
LOC104239915, LOC104216298, LOC104234478, LOC104233824, LOC104229419, LOC104241825, LOC104234560, LOC104212457, LOC104240404, LOC104231644, LOC104212223, LOC104240216, LOC104218431, LOC104236097, LOC104247803, LOC104226452, LOC104238557, LOC104217075, LOC104236260, LOC104245116, LOC104212596, LOC104247019, LOC104243683, LOC104219015, LOC104249135,
LOC104244462, LOC104221349, LOC104246781, LOC104216872, LOC104213020, LOC104219177, LOC104248477, LOC104244706, LOC104237352, LOC104250121, LOC104238020, LOC104228371, LOC104248752, LOC104223859, LOC104245749, LOC104239747, LOC104219141, LOC104239611, LOC104249364, LOC104232263, LOC104232901, LOC104232180, LOC104240995, LOC104221756, LOC104220534,
LOC104241157, LOC104227175, LOC104214252, LOC104215445, LOC104211264, LOC104238814, LOC104233470, LOC104216356, LOC104226500, LOC104249405, LOC104249286, LOC104246796, LOC104234981, LOC104217993, LOC104225651, LOC104226077, LOC104232092, LOC104248385, LOC104234607, LOC104223228, LOC104238550, LOC104214363, LOC104213092, LOC104232126, LOC104248917,
LOC104232762, LOC104246886, LOC104248183, LOC104238216, LOC104234244, LOC104235903, LOC104243430, LOC104211653, LOC104228396, LOC104229573, LOC104218434, LOC104250094, LOC104225175, LOC104238906, LOC104249239, LOC104227922, LOC104226873, LOC104241288, LOC104247904, LOC104223724, LOC104221946, LOC104223431, LOC104232529, LOC104243301, LOC104232239,
LOC104215295, LOC104246882, LOC104235889, LOC104242096, LOC104219679, LOC104222682, LOC104237842, LOC104235195, LOC104223663, LOC104237182, LOC104225893, LOC104241353, LOC104215336, LOC104223844, LOC104232969, LOC104211312, LOC104234469, LOC104216884, LOC104225662, LOC104237808, LOC104224292, LOC104248646, LOC104235441, TRNAI-AAU, LOC104222137,
LOC104240004, LOC104242854, LOC104246337, LOC104243340, LOC104242577, LOC104236209, LOC104210598, LOC104240933, LOC104238854, LOC104211776, LOC104240282, LOC104237924, LOC104239826, LOC104246406, LOC104245698, LOC104241138, LOC104220870, TRNAQ-CUG, LOC104215985, LOC104218529, LOC104246444, LOC104245998, LOC104223092, LOC104232552, LOC104212465,
LOC104223639, LOC104234040, LOC104248595, LOC104227114, LOC104230297, LOC104240230, LOC104218575, LOC104236779, LOC104220341, LOC104214197, LOC104248455, LOC104216659, LOC104222182, LOC104220540, LOC104220664, LOC104245937, LOC104249165, LOC104236426, LOC104249577, LOC104227891, LOC104214244, LOC104217785, LOC104241316, LOC104230846, LOC104216531,
LOC104238930, LOC104245685, LOC104214497, TRNAR-CCG, LOC104220834, LOC104231518, LOC104223437, LOC104226322, LOC104244573, LOC104246622, LOC104224127, LOC104211691, LOC104246607, LOC104214871, LOC104226032, LOC104246549, LOC104243522, LOC104244582, LOC104215029, LOC104242151, LOC104244365, LOC104236285, LOC104246479, LOC104232349, LOC104227564,
LOC104224504, LOC104240049, LOC104245801, LOC104249123, LOC104232898, LOC104242355, LOC104219748, LOC104219768, LOC104233391, LOC104233200, LOC104232846, LOC104224157, LOC104237030, LOC104250146, LOC104233701, LOC104213270, TRNAA-AGC, LOC104218730, LOC104245309, LOC104213613, LOC104232258, LOC104215106, LOC104228889, LOC104215258, LOC104237999,
LOC104245144, LOC104244994, LOC104211232, LOC104230477, LOC104223554, LOC104232249, LOC104230210, LOC104230435, LOC104222696, LOC104211139, LOC104226254, TRNAV-CAC, LOC104230681, LOC104230447, LOC104218177, LOC104224375, LOC104225114, LOC104248624, LOC104223675, LOC104242834, LOC104245931, LOC104245008, LOC104228415, LOC104226261, LOC104226002,
LOC104248857, LOC104223901, LOC104233371, LOC104244565, LOC104245912, LOC104220040, LOC104238752, LOC104244448, LOC104249032, LOC104228885, LOC104249969, LOC104246834, LOC104217616, LOC104227742, LOC104222882, LOC104246291, LOC104233668, LOC104210415, LOC104223486, LOC104226646, LOC104240723, LOC104226159, LOC104234882, LOC104241942, LOC104234805,
LOC104219156, LOC104248519, LOC104246343, LOC104243514, LOC104227232, LOC104240414, LOC104244924, LOC104224166, LOC104248142, LOC104230505, LOC104246545, LOC104228023, LOC104217863, LOC104213014, LOC104230605, LOC104216915, LOC104220572, LOC104213436, LOC104236433, LOC104235180, LOC104239964, LOC104236837, LOC104235379, LOC104230810, LOC104218232,
LOC104236842, LOC104247135, LOC104211520, LOC104211083, LOC104221411, LOC104248332, LOC104216287, LOC104221394, LOC104241440, LOC104214520, LOC104213693, LOC104222872, LOC104236788, LOC104224956, LOC104243499, LOC104240785, LOC104226629, LOC104243729, LOC104218104, LOC104210296, LOC104247954, LOC104238982, LOC104228492, LOC104245756, LOC104224680,
LOC104241931, LOC104210052, LOC104244621, LOC104240552, LOC104244397, LOC104210343, LOC104221846, LOC104245876, LOC104218601, LOC104241582, LOC104239763, LOC104225529, LOC104215173, LOC104219149, LOC104229780, LOC104212074, LOC104232165, LOC104247161, LOC104236215, LOC104227909, LOC104211821, LOC104236609, LOC104244118, LOC104243945, LOC104212343,
LOC104212347, LOC104235837, LOC104243703, LOC104232195, LOC104238299, LOC104225957, LOC104233169, LOC104226854, LOC104219039, LOC104216853, LOC104224903, LOC104239052, LOC104229628, LOC104236620, LOC104234770, LOC104250124, LOC104245620, LOC104245524, LOC104235861, LOC104209980, LOC104213621, LOC104218095, LOC104247735, LOC104211809, LOC104232830,
LOC104231743, LOC104212303, LOC104212876, LOC104240516, LOC104211923, LOC104226458, LOC104211131, LOC104246860, LOC104231956, LOC104222345, LOC104211441, LOC104240223, LOC104220268, LOC104240104, LOC104247133, LOC104214585, LOC104238661, LOC104242182, LOC104219445, LOC104237845, LOC104218144, LOC104249926, LOC104240819, LOC104217931, LOC104219932,
LOC104220990, LOC104243172, LOC104214496, LOC104229863, LOC104242337, LOC104248204, LOC104217271, LOC104213083, LOC104229256, LOC104219048, LOC104233245, LOC104217659, LOC104216069, LOC104219822, LOC104243154, LOC104235277, LOC104243496, LOC104223401, LOC104245915, LOC104236513, LOC104234430, LOC104211034, LOC104216299, LOC104232927, LOC104219824,
LOC104246214, LOC104217872, LOC104249874, LOC104220350, LOC104226336, LOC104236525, LOC104232371, LOC104248096, LOC104226621, LOC104228425, LOC104249206, LOC104249244, LOC104241622, LOC104226622, LOC104225490, LOC104223171, LOC104219810, LOC104230891, LOC104232214, LOC104241913, LOC104230579, LOC104231669, LOC104218483, LOC104248489, LOC104217052,
LOC104249036, LOC104235392, LOC104211817, LOC104235894, LOC104217125, LOC104243975, LOC104246806, LOC104246829, LOC104218179, LOC104226676, LOC104213988, LOC104229961, LOC104223875, LOC104227372, LOC104241213, LOC104245344, LOC104224041, LOC104214554, LOC104243189, LOC104246951, LOC104213468, LOC104224019, LOC104211427, LOC104215605, LOC104219055,
LOC104223175, LOC104220371, LOC104227207, LOC104228195, LOC104234409, LOC104233280, LOC104237986, LOC104231113, LOC104232499, LOC104240312, LOC104241620, LOC104247528, LOC104231869, LOC104242347, LOC104213841, LOC104238494, LOC104220499, LOC104235113, LOC104247201, LOC104237548, LOC104243871, LOC104223876, LOC104230519, LOC104211340, LOC104216387,
LOC104213780, TRNAF-GAA, LOC104220122, LOC104242564, LOC104241660, LOC104226025, LOC104246069, LOC104231211, LOC104210645, LOC104246519, LOC104217836, LOC104236887, LOC104232662, LOC104234091, LOC104240186, LOC104234120, LOC104220645, LOC104245751, LOC104221954, LOC104240983, LOC104223734, LOC104236192, LOC104229568, LOC104244344, LOC104219979,
LOC104245013, LOC104215588, LOC104242342, LOC104223152, LOC104215241, LOC104228616, LOC104219817, LOC104220155, LOC104234747, LOC104223946, LOC104223283, LOC104226934, LOC104244904, LOC104247224, LOC104210369, LOC104237024, LOC104216882, LOC104231209, LOC104236772, LOC104246169, LOC104211726, LOC104238612, LOC104211775, LOC104241905, LOC104212081,
LOC104212659, LOC104249827, LOC104211306, LOC104233065, LOC104249291, LOC104233189, LOC104230109, LOC104232159, LOC104234527, TRNAK-UUU, LOC104220313, LOC104250110, LOC104211403, LOC104223552, LOC104243318, LOC104222108, LOC104236615, LOC104229811, LOC104217131, LOC104234862, LOC104248571, LOC104226219, LOC104249166, LOC104218442, LOC104242416,
LOC104217924, LOC104216728, LOC104243911, LOC104247151, LOC104214808, LOC104210298, LOC104239676, LOC104234214, LOC104225997, LOC104242396, LOC104215851, LOC104246344, LOC104236562, LOC104246115, LOC104229212, LOC104248068, LOC104227963, LOC104218599, LOC104244634, LOC104213592, LOC104238484, LOC104214428, LOC104247220, LOC104243700, LOC104242956,
LOC104243020, LOC104243997, LOC104222929, LOC104227338, LOC104225731, LOC104242335, LOC104229605, LOC104247039, LOC104227682, LOC104217419, LOC104217585, LOC104245295, LOC104221938, LOC104226459, LOC104213107, LOC104215633, LOC104238764, LOC104221885, LOC104236299, LOC104230801, LOC104223947, LOC104238385, LOC104221719, LOC104247719, LOC104218795,
LOC104215873, LOC104223168, LOC104240217, LOC104227261, LOC104222930, LOC104214635, LOC104229237, LOC104233894, LOC104227829, LOC104225831, LOC104242366, LOC104225263, LOC104240496, LOC104236044, LOC104226633, LOC104238700, LOC104233313, LOC104239910, LOC104214569, LOC104216719, LOC104249803, LOC104221625, LOC104238813, LOC104242529, LOC104236158,
LOC104227889, LOC104238192, LOC104244109, LOC104241119, LOC104243004, LOC104235702, LOC104212365, LOC104235788, LOC104220750, LOC104246158, LOC104228286, LOC104224154, LOC104248132, LOC104228341, LOC104228564, LOC104236709, LOC104214915, LOC104246596, LOC104228818, LOC104230887, LOC104241004, LOC104224072, LOC104228947, LOC104226321, LOC104216661,
LOC104230864, LOC104244799, LOC104233584, LOC104217829, LOC104232584, LOC104244521, LOC104239890, LOC104243330, LOC104213032, LOC104229093, LOC104225906, LOC104223233, LOC104221013, LOC104222817, LOC104246663, LOC104220640, LOC104210013, LOC104244758, LOC104225900, LOC104236354, LOC104235031, LOC104238302, LOC104237915, LOC104211160, LOC104222686,
LOC104246589, LOC104238855, LOC104235696, LOC104222972, LOC104241296, LOC104209977, LOC104223281, LOC104215891, LOC104218272, LOC104228255, LOC104231717, LOC104211478, LOC104245560, LOC104225372, LOC104235228, LOC104242749, LOC104222204, LOC104217544, LOC104210959, LOC104237246, TRNAC-GCA, LOC104246833, LOC104246095, LOC104246505, LOC104249063,
LOC104233061, LOC104246698, LOC104223999, LOC104233345, LOC104228170, LOC104245057, LOC104232883, LOC104223996, LOC104236730, LOC104222591, LOC104210709, LOC104215810, LOC104221383, LOC104222374, LOC104241085, LOC104232667, LOC104222667, LOC104244049, LOC104225222, LOC104246070, LOC104219031, LOC104236235, LOC104210417, LOC104246625, LOC104213894,
LOC104220091, LOC104227779, LOC104219030, LOC104215441, LOC104215105, LOC104231350, LOC104213168, LOC104219459, LOC104242699, LOC104250076, LOC104239991, LOC104238387, LOC104229232, LOC104217501, LOC104210222, LOC104226761, LOC104249660, LOC104227966, LOC104248180, LOC104250165, LOC104238169, LOC104242575, LOC104237859, LOC104235962, LOC104220506,
LOC104231436, LOC104227349, LOC104238034, LOC104240503, LOC104225390, LOC104222812, LOC104226905, LOC104214396, LOC104238346, LOC104248800, LOC104235895, LOC104232455, LOC104249356, LOC104214543, LOC104246433, LOC104221360, LOC104217497, LOC104229221, LOC104241054, LOC104238528, LOC104231746, LOC104218692, LOC104242189, LOC104227229, LOC104242251,
LOC104223021, LOC104227801, LOC104249425, LOC104246334, LOC104245872, LOC104246900, LOC104231220, LOC104237697, LOC104225930, LOC104224130, LOC104221516, LOC104246088, LOC104237400, LOC104213975, LOC104215784, LOC104226762, LOC104234364, LOC104232858, LOC104231841, LOC104225328, LOC104225622, LOC104216906, LOC104224522, LOC104249503, LOC104242135,
LOC104234420, LOC104223884, TRNAR-UCG, LOC104232982, LOC104224814, LOC104246917, LOC104222535, LOC104221605, LOC104216054, LOC104213487, LOC104239512, LOC104246097, LOC104238498, LOC104241252, LOC104248797, LOC104215315, LOC104236608, LOC104222874, LOC104217013, LOC104218293, LOC104245415, LOC104234960, LOC104222746, LOC104228471, LOC104243243,
LOC104245639, LOC104216907, LOC104239870, LOC104236540, LOC104214249, LOC104216999, LOC104219076, LOC104230783, LOC104249931, LOC104236293, LOC104224613, LOC104236262, LOC104222194, LOC104238151, LOC104225001, LOC104213597, LOC104236046, LOC104212198, LOC104214702, LOC104240760, LOC104224812, LOC104231797, LOC104237080, LOC104218310, LOC104240533,
LOC104226041, LOC104212993, LOC104248110, LOC104249212, LOC104221673, LOC104244838, LOC104229823, LOC104231903, LOC104244449, LOC104231900, LOC104228906, LOC104234115, ndhB, LOC104212684, LOC104214524, LOC104243852, LOC104230253, LOC104242679, LOC104226668, LOC104228331, LOC104236606, LOC104232513, LOC104224322, LOC104232960, LOC104219570,
LOC104221722, LOC104227260, LOC104231347, LOC104247601, LOC104218556, LOC104228219, LOC104211877, LOC104225147, LOC104219596, LOC104243796, LOC104243518, LOC104227828, LOC104240651, LOC104247046, LOC104241608, LOC104224245, LOC104230227, LOC104233483, LOC104223009, LOC104210854, LOC104224669, LOC104224351, LOC104237146, LOC104216148, LOC104238174,
LOC104234507, LOC104223685
